Organism: Klenkia marina. Proteins placed by automatic annotation (unreviewed entries).

Member: ethanolamine ammonia-lyase (EC 4.3.1.7). Genes: eutB (SAMN03159343_3505, A0A1G4YTQ5), eutC (SAMN03159343_3506, A0A1G4YTW3)
  ethanolamine = acetaldehyde + NH4(+) [RHEA:15313]

Pathway: ethanolamine degradation (amine and polyamine degradation) in Klenkia marina.
